Organism: Larus smithsonianus. Proteins placed by automatic annotation (unreviewed entries).

Sub-pathway: FAD from FMN
Step 1 of 1: FAD synthase (EC 2.7.7.2). Genes: Flad1 (LARSMI_R09075, A0A852GUW0)
  FMN + ATP + H(+) = FAD + diphosphate [RHEA:17237]

Pathway: FAD biosynthesis (cofactor biosynthesis) in Larus smithsonianus.
